7,8-dihydroneopterin triphosphate biosynthesis in Caldicellulosiruptor changbaiensis

Class: Cofactor biosynthesis. Proteins placed by automatic annotation (unreviewed entries).

Sub-pathway: 7,8-dihydroneopterin triphosphate from GTP
Step 1 of 1: GTP cyclohydrolase I (EC 3.5.4.16). Genes: folE2 (ELD05_01070, A0A3T0D2G5)
  GTP + H2O = 7,8-dihydroneopterin 3'-triphosphate + formate + H(+) [RHEA:17473]
